Pyridoxine 5'-phosphate biosynthesis in Pusillimonas noertemannii

Class: Cofactor biosynthesis. Proteins placed by automatic annotation (unreviewed entries).

Sub-pathway: pyridoxine 5'-phosphate from D-erythrose 4-phosphate
Step 3 of 5: phosphoserine transaminase (EC 2.6.1.52). Genes: serC (C7440_1348, A0A2U1CST6)
  4-(phosphooxy)-L-threonine + 2-oxoglutarate = (R)-3-hydroxy-2-oxo-4-phosphooxybutanoate + L-glutamate [RHEA:16573]
  O-phospho-L-serine + 2-oxoglutarate = 3-phosphooxypyruvate + L-glutamate [RHEA:14329]
Step 5 of 5: pyridoxine 5'-phosphate synthase (EC 2.6.99.2). Genes: pdxJ (C7440_2817, A0A2U1CJS5)
  3-amino-2-oxopropyl phosphate + 1-deoxy-D-xylulose 5-phosphate = pyridoxine 5'-phosphate + phosphate + 2 H2O + H(+) [RHEA:15265]
